Lipid metabolism > phytosterol biosynthesis > phytosterol glycosylation
Aegilops tauschii, MapMan bin assignment (PLAZA 5.0)

Identifier: 5.5.3
Parent bin: Lipid metabolism > phytosterol biosynthesis
Child terms with annotated genes: Lipid metabolism > phytosterol biosynthesis > phytosterol glycosylation > UDP-glucose:sterol glucosyltransferase (2)

Lipid metabolism > phytosterol biosynthesis > phytosterol glycosylation > UDP-glucose:sterol glucosyltransferase (2):
AET2Gv20026900, AET3Gv20845100
